Organism: Pedobacter africanus. Proteins placed by automatic annotation (unreviewed entries).

Sub-pathway: L-homocysteine from S-adenosyl-L-homocysteine
Step 1 of 1: adenosylhomocysteinase (EC 3.13.2.1). Genes: ahcY (SAMN04488524_2805, A0A1W2C1E7)
  S-adenosyl-L-homocysteine + H2O = L-homocysteine + adenosine [RHEA:21708]

Pathway: L-homocysteine biosynthesis (amino-acid biosynthesis) in Pedobacter africanus.
